Mureine biosynthesis in Rosistilla oblonga CA51

Genome GCF_007751715.1 (Planctomycetota); 3 of 11 orthologous groups present.

- MurB, UDP-N-acetylmuramate dehydrogenase (COG0812; 1.3.1.98): CA51_RS07860 (WP_145119380.1, 292 aa)
  UDP-N-acetyl-alpha-D-muramate + NADP(+) = UDP-N-acetyl-3-O-(1-carboxyvinyl)-alpha-D-glucosamine + NADPH + H(+)
- MurE, UDP-N-acetylmuramyl tripeptide synthase (COG0769; EC 6.3.2.13): CA51_RS18630 (WP_145122713.1, 506 aa)
  UDP-N-acetyl-alpha-D-muramoyl-L-alanyl-D-glutamate + meso-2,6-diaminopimelate + ATP = UDP-N-acetyl-alpha-D-muramoyl-L-alanyl-gamma-D-glutamyl-meso-2,6-diaminopimelate + ADP + phosphate + H(+)
- Rfe, UDP-N-acetylmuramyl pentapeptide phosphotransferase/UDP-N-acetylglucosamine-1-phosphate transferase (COG0472; EC 2.7.8.13): CA51_RS01985 (WP_145117459.1, 380 aa), CA51_RS03430 (WP_145117819.1, 525 aa)
  UDP-N-acetyl-alpha-D-muramoyl-L-alanyl-gamma-D-glutamyl-L-lysyl-D-alanyl-D-alanine + di-trans,octa-cis-undecaprenyl phosphate = Mur2Ac(oyl-L-Ala-gamma-D-Glu-L-Lys-D-Ala-D-Ala)-di-trans,octa-cis-undecaprenyl diphosphate + UMP
Not found in this genome: MurA (COG0766), MurC (COG0773), MurD (COG0771), MurF (COG0770), MurG (COG0707), MurI (COG0796), DdlA (COG1181), Alr (COG0787)
